NAD(+) biosynthesis in Variovorax guangxiensis

Class: Cofactor biosynthesis. Proteins placed by automatic annotation (unreviewed entries).

Sub-pathway: iminoaspartate from L-aspartate (dehydrogenase route)
Step 1 of 1: aspartate dehydrogenase (EC 1.4.1.21). Genes: nadX (GGD71_001910, A0A840FPC6)
  L-aspartate + NAD(+) + H2O = oxaloacetate + NH4(+) + NADH + H(+) [RHEA:11788]
  L-aspartate + NADP(+) + H2O = oxaloacetate + NH4(+) + NADPH + H(+) [RHEA:11784]

Sub-pathway: iminoaspartate from L-aspartate (oxidase route)
Step 1 of 1: L-aspartate oxidase (EC 1.4.3.16). Genes: GGD71_006611 (A0A840GAE3)
  L-aspartate + O2 = iminosuccinate + H2O2 [RHEA:25876]

Sub-pathway: nicotinate D-ribonucleotide from nicotinate
Step 1 of 1: nicotinate phosphoribosyltransferase (EC 6.3.4.21). Genes: pncB (EAH82_13960, A0A502DRJ1), pncB (GGD71_005200, A0A840FZB9)
  5-phospho-alpha-D-ribose 1-diphosphate + nicotinate + ATP + H2O = nicotinate beta-D-ribonucleotide + ADP + phosphate + diphosphate [RHEA:36163]

Sub-pathway: quinolinate from L-kynurenine
Step 2 of 3: kynureninase (EC 3.7.1.3). Genes: kynU (GGD71_000922, A0A840FJ67)
  L-kynurenine + H2O = anthranilate + L-alanine + H(+) [RHEA:16813]
  3-hydroxy-L-kynurenine + H2O = 3-hydroxyanthranilate + L-alanine + H(+) [RHEA:25143]
Step 2 of 3: kynureninase (EC 3.7.1.3). Genes: kynU (EAH82_15545, A0A502DMW7)
  3-hydroxy-L-kynurenine + H2O = 3-hydroxyanthranilate + L-alanine + H(+) [RHEA:25143]
  L-kynurenine + H2O = anthranilate + L-alanine + H(+) [RHEA:16813]

Sub-pathway: nicotinate D-ribonucleotide from quinolinate
Step 1 of 1: nicotinate-nucleotide diphosphorylase (carboxylating) (EC 2.4.2.19). Genes: GGD71_006617 (A0A840FZX1)
  nicotinate beta-D-ribonucleotide + CO2 + diphosphate = quinolinate + 5-phospho-alpha-D-ribose 1-diphosphate + 2 H(+) [RHEA:12733]

Sub-pathway: deamido-NAD(+) from nicotinate D-ribonucleotide
Step 1 of 1: nicotinate-nucleotide adenylyltransferase (EC 2.7.7.18). Genes: nadD (EAH82_03930, A0A502E236), nadD (GGD71_002626, A0A840FH28)
  nicotinate beta-D-ribonucleotide + ATP + H(+) = deamido-NAD(+) + diphosphate [RHEA:22860]

Sub-pathway: NAD(+) from deamido-NAD(+) (L-Gln route)
Step 1 of 1: NAD(+) synthase (glutamine-hydrolyzing) (EC 6.3.5.1). Genes: nadE (GGD71_002763, A0A3S1A0Z3), nadE (EAH82_01590, A0A502E3B0)
  deamido-NAD(+) + L-glutamine + ATP + H2O = L-glutamate + AMP + diphosphate + NAD(+) + H(+) [RHEA:24384]

Sub-pathway: NAD(+) from deamido-NAD(+) (ammonia route)
Step 1 of 1: NAD(+) synthase (EC 6.3.1.5). Genes: nadE (GGD71_000027, A0A840FJA1)
  deamido-NAD(+) + NH4(+) + ATP = AMP + diphosphate + NAD(+) + H(+) [RHEA:21188]

Not placed at a step:
Other members. Genes: GGD71_006616 (A0A840FUF0)
